Organism: Manihot esculenta
Source: MapMan bin assignment (MapMan store resource 540)

Genes assigned to this bin (2):
- LOC110611918 (ATP-citrate synthase beta chain protein 2)
- LOC110602440 (ATP-citrate synthase beta chain protein 2)

MapMan bin: Lipid metabolism > fatty acid metabolism > citrate shuttle > ATP-dependent citrate lyase heterodimer > beta chain
Identifier: 5.1.1.2.2
Parent bin: Lipid metabolism > fatty acid metabolism > citrate shuttle > ATP-dependent citrate lyase heterodimer
